One subsystem of Gut microbiome atlas model msp_0672, a genome-scale metabolic model of unclassified Opitutae (metagenomic species pangenome msp_0672): 11 reactions.
The model file names no subsystems; reactions are grouped by the subsystem or pathway that their identifiers have in BiGG, VMH, KEGG or MetaCyc, so a group may be only a fragment of its pathway.

reaction | equation | compartment | EC | gene rule | PMID
1-(5-Phospho-D-ribosyl)-ATP:pyrophosphate phosphoribosyl-transferase | ATP + PRPP => PPi + Phosphoribosyl-ATP | cytosol | 2.4.2.17 | - | -
Phosphoribosyl-ATP pyrophosphohydrolase | H2O + Phosphoribosyl-ATP => PPi + Phosphoribosyl-AMP | cytosol | 3.6.1.31 | - | -
1-(5-phospho-D-ribosyl)-AMP 1,6-hydrolase | H2O + Phosphoribosyl-AMP <=> phosphoribosylformiminoaicar-phosphate | cytosol | 3.5.4.19 | - | -
N-(5'-Phospho-D-ribosylformimino)-5-amino-1- | phosphoribosylformiminoaicar-phosphate <=> phosphoribulosylformimino-AICAR-phosphate | cytosol | 5.3.1.16 | - | -
Imidazole-glycerol-3-phosphate synthase | L-Glutamine + phosphoribulosylformimino-AICAR-phosphate => L-Glutamate + H+ + D-erythro-imidazol-glycerol-phosphate + AICAR | cytosol | 2.4.2.-, 4.1.3.-, 4.3.2.10 | - | -
5-Amino-2-oxopentanoate:2-oxoglutarate aminotransferase | 2-Oxoglutarate + L-histidinol-phosphate <=> L-Glutamate + imidazole acetol-phosphate | cytosol | 2.6.1.9 | - | -
D-erythro-1-(Imidazol-4-yl)glycerol 3-phosphate hydro-lyase | D-erythro-imidazol-glycerol-phosphate => H2O + imidazole acetol-phosphate | cytosol | 4.2.1.19 | - | -
Nalpha-(beta-alanyl)-L-histidine hydrolase | H2O + Carnosine <=> beta-Alanine + L-Histidine | cytosol | 3.4.13.3, 3.4.13.20 | - | -
beta-Alanyl-N(pai)-methyl-L-histidine hydrolase | H2O + Anserine <=> beta-Alanine + 1-Methylhistidine | cytosol | 3.4.13.5, 3.4.13.20 | - | -
L-Histidine carboxy-lyase | H+ + L-Histidine => CO2 + Histamine | cytosol | 4.1.1.22, 4.1.1.28 | - | -
L-Histidinol-phosphate phosphohydrolase | H2O + L-histidinol-phosphate => Phosphate + H+ + L-Histidinol | cytosol | 3.1.3.15 | - | -

Subsystem: Histidine metabolism